Organism: Gallus gallus

Inferred computationally, by protein orthology, from the curated human pathway; names of forms and residue numbers follow that pathway's proteins.

Steps in order:

1. C5b binds C6
Reaction: C6(22-934) + C5b -> C5b:C6
Location: extracellular region
Where:
  C5b = complex of C5(752-1676), C5(19-673)
  C5b:C6 = complex of C6(22-934), C5b
References, PMID: 3052276
Follows, from another pathway: Activation of C5
Followed by: step 2

2. C7 binds C5b:C6
Reaction: C5b:C6 + C7(23-843) -> C5b:C6:C7
Location: extracellular region
Inhibitors (-): CLU:C5b:C6:C7, C8, C9
Where:
  C5b:C6:C7 = complex of C6(22-934), C5b, C7(23-843)
  CLU:C5b:C6:C7, C8, C9 = complex of C5b:C6:C7, C8, C9, CLU
  C5b:C6:C7, C8, C9 = any of C5b:C6:C7, C8
  C8 = complex of C8G(21-202), C8B(55-591), C8A(31-584)
  CLU = complex of CLU(23-227), CLU(228-449)
References, PMID: 3052276
Followed by: step 3
Leads on, in another pathway, to: Vitronectin (VTN) binds to C5b:C6:C7

3. C5b:C6:C7 translocates to the plasma membrane
Reaction: C5b:C6:C7 -> C5b:C6:C7
Location: extracellular region
Inhibitors (-): CLU:C5b:C6:C7, C8, C9
References, PMID: 3052276, 3518749
Followed by: step 4

4. C8 binds C5b:C6:C7
Reaction: C5b:C6:C7 [extracellular region] + C8 [extracellular region] -> C5b:C6:C7:C8 [plasma membrane]
Inhibitors (-): CLU:C5b:C6:C7, C8, C9 [extracellular region]
Where:
  C5b:C6:C7:C8 = complex of C6(22-934), C5b, C8, C7(23-843)
References, PMID: 6602341, 21850539, 185297, 7204401, 3052276, 11594456, 6833260, 3597774, 24239861

Participating genes (7): C5, C6, C7, C8A, C8B, C8G, CLU

Pathway: Terminal pathway of complement
Reactome R-GGA-166665

Parent pathway: Complement cascade